7-cyano-7-deazaguanine biosynthesis in Caulobacter vibrioides CB15

Class: Purine metabolism. Proteins placed by automatic annotation (unreviewed entries).

Member: 6-carboxytetrahydropterin synthase (EC 4.1.2.50). Genes: CC_3158 (Q9A3P4)
  7,8-dihydroneopterin 3'-triphosphate + H2O = 6-carboxy-5,6,7,8-tetrahydropterin + triphosphate + acetaldehyde + 2 H(+) [RHEA:27966]
